EMBL GEMs Dethiobacter alkaliphilus AHT 1: Transport, Inner Membrane
Organism: Dethiobacter alkaliphilus AHT 1
90 reactions and 42 genes.
The model file names no subsystems; reactions are grouped by the subsystem or pathway that their identifiers have in BiGG, VMH, KEGG or MetaCyc, so a group may be only a fragment of its pathway.

1. 1,2 diacylglycerol transport via flipping (periplasm to cytoplasm, n-C12:0) (12DGR120tipp)
   1,2-Diacyl-sn-glycerol (didodecanoyl, n-C12:0) [periplasm] => 1,2-Diacyl-sn-glycerol (didodecanoyl, n-C12:0) [cytosol]

2. 1,2 diacylglycerol transport via flipping (periplasm to cytoplasm, n-C14:1) (12DGR141tipp)
   1,2-Diacyl-sn-glycerol (ditetradec-7-enoyl, n-C14:1) [periplasm] => 1,2-Diacyl-sn-glycerol (ditetradec-7-enoyl, n-C14:1) [cytosol]

3. 1,2 diacylglycerol transport via flipping (periplasm to cytoplasm, n-C16:0) (12DGR160tipp)
   1,2-Diacyl-sn-glycerol (dihexadecanoyl, n-C16:0) [periplasm] => 1,2-Diacyl-sn-glycerol (dihexadecanoyl, n-C16:0) [cytosol]

4. 1,2 diacylglycerol transport via flipping (periplasm to cytoplasm, n-C18:0) (12DGR180tipp)
   1,2-Diacyl-sn-glycerol (dioctadecanoyl, n-C18:0) [periplasm] => 1,2-Diacyl-sn-glycerol (dioctadecanoyl, n-C18:0) [cytosol]

5. 1,2 diacylglycerol transport via flipping (periplasm to cytoplasm, n-C18:1) (12DGR181tipp)
   1,2-Diacyl-sn-glycerol (dioctadec-11-enoyl, n-C18:1) [periplasm] => 1,2-Diacyl-sn-glycerol (dioctadec-11-enoyl, n-C18:1) [cytosol]

6. 2-Acyl-sn-glycero-3-phosphoethanolamine (n-C16:0) transporter via facilitated diffusion (periplasm) (2AGPE160tipp)
   2-Acyl-sn-glycero-3-phosphoethanolamine (n-C16:0) [periplasm] => 2-Acyl-sn-glycero-3-phosphoethanolamine (n-C16:0) [cytosol]

7. 2-Acyl-sn-glycero-3-phosphoethanolamine (n-C18:0) transporter via facilitated diffusion (periplasm) (2AGPE180tipp)
   2-Acyl-sn-glycero-3-phosphoethanolamine (n-C18:0) [periplasm] => 2-Acyl-sn-glycero-3-phosphoethanolamine (n-C18:0) [cytosol]

8. 2-Acyl-sn-glycero-3-phosphoglycerol (n-C18:1) transporter via facilitated diffusion (periplasm) (2AGPG181tipp)
   2-Acyl-sn-glycero-3-phosphoglycerol (n-C18:1) [periplasm] => 2-Acyl-sn-glycero-3-phosphoglycerol (n-C18:1) [cytosol]

9. H+/Isovalerate symport (periplasm) (3MBt2pp)
   H+ [periplasm] + 3-Methylbutanoic acid [periplasm] => H+ [cytosol] + 3-Methylbutanoic acid [cytosol]
   Genes: WP_008516859.1

10. Na+/Isovalerate symport (periplasm) (3MBt4pp)
   Sodium [periplasm] + 3-Methylbutanoic acid [periplasm] => Sodium [cytosol] + 3-Methylbutanoic acid [cytosol]
   Genes: WP_008516859.1

11. 3OXOADPt LPAREN pp RPAREN (3OXOADPt_pp)
   H+ [periplasm] + 3-Oxoadipate [periplasm] <=> H+ [cytosol] + 3-Oxoadipate [cytosol]

12. 4 hydroxyphenylacetate transport in via proton symport periplasm (4HOXPACt2pp)
   H+ [periplasm] + 4-Hydroxyphenylacetate [periplasm] => H+ [cytosol] + 4-Hydroxyphenylacetate [cytosol]
   Genes: WP_008518452.1

13. Acetate reversible transport via proton symport (periplasm) (ACt2rpp)
   Acetate [periplasm] + H+ [periplasm] <=> Acetate [cytosol] + H+ [cytosol]
   Genes: WP_008516859.1

14. Na+/Acetate symport (periplasm) (ACt4pp)
   Acetate [periplasm] + Sodium [periplasm] <=> Acetate [cytosol] + Sodium [cytosol]
   Genes: WP_008516394.1 or WP_008516859.1

15. Adenine transport via proton symport (reversible) (periplasm) (ADEt2rpp)
   Adenine [periplasm] + H+ [periplasm] <=> Adenine [cytosol] + H+ [cytosol]
   Genes: WP_008516807.1

16. D-alanyl-D-alanine (DalaDala) transport via ABC system (periplasm) (ALAALAabcpp)
   ATP [cytosol] + H2O [cytosol] + D-Alanyl-D-alanine [periplasm] => ADP [cytosol] + D-Alanyl-D-alanine [cytosol] + H+ [cytosol] + Phosphate [cytosol]
   Genes: (WP_008516648.1 and WP_008516650.1 and WP_008517215.1 and WP_008517217.1 and WP_008517218.1) or (WP_008516648.1 and WP_008516650.1 and WP_008517215.1 and WP_008517218.1 and WP_008517710.1) or (WP_008517214.1 and WP_008517215.1 and WP_008517217.1 and WP_008517218.1 and WP_008517712.1)

17. Arsenite transporter via sodium antiport (periplasm) (ASO3t4pp)
   Arsenite [cytosol] + Sodium [periplasm] => Sodium [cytosol] + Arsenite [periplasm]
   Genes: WP_008514625.1

18. L-aspartate transport in via proton symport (periplasm) (ASPt2pp)
   L-Aspartate [periplasm] + H+ [periplasm] => L-Aspartate [cytosol] + H+ [cytosol]
   Genes: WP_008517494.1

19. Butyrate transport via proton symport, reversible (periplasm) (BUTt2rpp)
   Butyrate (n-C4:0) [periplasm] + H+ [periplasm] <=> Butyrate (n-C4:0) [cytosol] + H+ [cytosol]
   Genes: WP_008516859.1

20. Butyrate transport via sodium symport (periplasm) (BUTt4pp)
   Butyrate (n-C4:0) [periplasm] + Sodium [periplasm] => Butyrate (n-C4:0) [cytosol] + Sodium [cytosol]
   Genes: WP_008516859.1

21. Calcium transport via ABC system (periplasm) (CA2abcpp), EC 3.6.3.8
   ATP [cytosol] + H2O [cytosol] + Calcium [periplasm] => ADP [cytosol] + Calcium [cytosol] + H+ [cytosol] + Phosphate [cytosol]
   Genes: WP_008517531.1

22. L-Cysteinylglycine (Cys-Gly) transport via ABC system (periplasm) (CGLYabcpp)
   ATP [cytosol] + H2O [cytosol] + Cys-Gly [periplasm] => ADP [cytosol] + Cys-Gly [cytosol] + H+ [cytosol] + Phosphate [cytosol]
   Genes: (WP_008516648.1 and WP_008516650.1 and WP_008517215.1 and WP_008517217.1 and WP_008517218.1) or (WP_008516648.1 and WP_008516650.1 and WP_008517215.1 and WP_008517218.1 and WP_008517710.1) or (WP_008517214.1 and WP_008517215.1 and WP_008517217.1 and WP_008517218.1 and WP_008517712.1)

23. Choline transport via ABC system (periplasm) (CHLabcpp)
   ATP [cytosol] + H2O [cytosol] + Choline [periplasm] => ADP [cytosol] + Choline [cytosol] + H+ [cytosol] + Phosphate [cytosol]
   Genes: WP_008518629.1 and WP_008518631.1 and WP_008518633.1

24. CO2 transporter via diffusion (periplasm) (CO2tpp)
   CO2 [periplasm] <=> CO2 [cytosol]
   Genes: none (spontaneous)

25. P-cresol transport out via proton antiport (periplasm) (CRESt2ipp)
   P-Cresol [cytosol] + H+ [periplasm] => H+ [cytosol] + P-Cresol [periplasm]

26. L-carnitine transport via ABC system (periplasm) (CRNabcpp)
   ATP [cytosol] + H2O [cytosol] + L-Carnitine [periplasm] => ADP [cytosol] + L-Carnitine [cytosol] + H+ [cytosol] + Phosphate [cytosol]
   Genes: WP_008518629.1 and WP_008518631.1 and WP_008518633.1

27. L-carnitine outward transport (H+ antiport) (CRNt2rpp)
   L-Carnitine [periplasm] + H+ [periplasm] <=> L-Carnitine [cytosol] + H+ [cytosol]

28. Ethanol reversible transport via diffusion (periplasm) (ETOHtrpp)
   Ethanol [periplasm] <=> Ethanol [cytosol]
   Genes: none (spontaneous)

29. Formaldehyde transport via diffusion (periplasm) (FALDtpp)
   Formaldehyde [periplasm] <=> Formaldehyde [cytosol]
   Genes: none (spontaneous)

30. Iron (II) transport via ABC system (GTP) (periplasm) (FE2Gabcpp)
   GTP [cytosol] + H2O [cytosol] + Fe2+ [periplasm] => Fe2+ [cytosol] + GDP [cytosol] + H+ [cytosol] + Phosphate [cytosol]
   Genes: WP_008517875.1

31. Iron (III) transport via ABC system (GTP) (periplasm) (FE3Gabcpp)
   GTP [cytosol] + H2O [cytosol] + Fe3+ [periplasm] => Fe3+ [cytosol] + GDP [cytosol] + H+ [cytosol] + Phosphate [cytosol]
   Genes: WP_008517875.1

32. D-galacturonate transport via proton symport, reversible (periplasm) (GALURt2rpp)
   D-Galacturonate [periplasm] + H+ [periplasm] <=> D-Galacturonate [cytosol] + H+ [cytosol]
   Genes: WP_008518377.1

33. D-glucuronate transport via proton symport, reversible (periplasm) (GLCURt2rpp)
   D-Glucuronate [periplasm] + H+ [periplasm] <=> D-Glucuronate [cytosol] + H+ [cytosol]
   Genes: WP_008518377.1

34. L-glutamate transport via proton symport, reversible (periplasm) (GLUt2rpp)
   L-Glutamate [periplasm] + H+ [periplasm] <=> L-Glutamate [cytosol] + H+ [cytosol]
   Genes: WP_008517494.1

35. Glycerol-3-phosphate : phosphate antiporter (periplasm) (GLYC3Pt6pp)
   Phosphate [cytosol] + Glycerol 3-phosphate [periplasm] => Glycerol 3-phosphate [cytosol] + Phosphate [periplasm]

36. Glycolate transport via proton symport, reversible (periplasm) (GLYCLTt2rpp)
   Glycolate [periplasm] + H+ [periplasm] <=> Glycolate [cytosol] + H+ [cytosol]
   Genes: WP_083798560.1

37. Glycolate transport via sodium symport (periplasm) (GLYCLTt4pp)
   Glycolate [periplasm] + Sodium [periplasm] => Glycolate [cytosol] + Sodium [cytosol]
   Genes: WP_008516394.1

38. Glycerol transport via channel (periplasm) (GLYCtpp)
   Glycerol [cytosol] <=> Glycerol [periplasm]
   Genes: none (spontaneous)

39. H2O transport via diffusion (periplasm) (H2Otpp)
   H2O [periplasm] <=> H2O [cytosol]
   Genes: none (spontaneous)

40. Hydrogen transport diffusion (periplasm) (H2tpp)
   H2 [periplasm] <=> H2 [cytosol]
   Genes: none (spontaneous)

41. 3-hydroxycinnamic acid transport via proton symport, reversible (periplasm) (HCINNMt2rpp)
   3-hydroxycinnamic acid [periplasm] + H+ [periplasm] <=> 3-hydroxycinnamic acid [cytosol] + H+ [cytosol]
   Genes: WP_008518620.1

42. 3-(3-hydroxyphenyl)propionate transport via proton symport, reversible (periplasm) (HPPPNt2rpp)
   3-(3-hydroxy-phenyl)propionate [periplasm] + H+ [periplasm] <=> 3-(3-hydroxy-phenyl)propionate [cytosol] + H+ [cytosol]
   Genes: WP_008518620.1

43. L-isoleucine reversible transport via proton symport (periplasm) (ILEt2rpp)
   H+ [periplasm] + L-Isoleucine [periplasm] <=> H+ [cytosol] + L-Isoleucine [cytosol]

44. Methanol reversible transport via diffusion (periplasm) (MEOHtrpp)
   Methanol [periplasm] <=> Methanol [cytosol]
   Genes: none (spontaneous)

45. Oxalate:Formate antiporter (periplasm) (OXFOt4pp)
   Formate [cytosol] + Oxalate [periplasm] <=> Oxalate [cytosol] + Formate [periplasm]
   Genes: WP_008515529.1

46. Phosphatidate transport via ABC system (n-C12:0, periplasm) (PA120abcpp)
   ATP [cytosol] + H2O [cytosol] + 1,2-didodecanoyl-sn-glycerol 3-phosphate [cytosol] => ADP [cytosol] + H+ [cytosol] + Phosphate [cytosol] + 1,2-didodecanoyl-sn-glycerol 3-phosphate [periplasm]
   Genes: WP_008517079.1 or WP_083798736.1

47. Phosphatidate transport via ABC system (n-C14:0, periplasm) (PA140abcpp)
   ATP [cytosol] + H2O [cytosol] + 1,2-ditetradecanoyl-sn-glycerol 3-phosphate [cytosol] => ADP [cytosol] + H+ [cytosol] + Phosphate [cytosol] + 1,2-ditetradecanoyl-sn-glycerol 3-phosphate [periplasm]
   Genes: WP_008517079.1 or WP_083798736.1

48. Phosphatidate transport via ABC system (n-C14:1, periplasm) (PA141abcpp)
   ATP [cytosol] + H2O [cytosol] + 1,2-ditetradec-7-enoyl-sn-glycerol 3-phosphate [cytosol] => ADP [cytosol] + H+ [cytosol] + Phosphate [cytosol] + 1,2-ditetradec-7-enoyl-sn-glycerol 3-phosphate [periplasm]
   Genes: WP_008517079.1 or WP_083798736.1

49. Phosphatidate transport via ABC system (n-C16:0, periplasm) (PA160abcpp)
   ATP [cytosol] + H2O [cytosol] + 1,2-dihexadecanoyl-sn-glycerol 3-phosphate [cytosol] => ADP [cytosol] + H+ [cytosol] + Phosphate [cytosol] + 1,2-dihexadecanoyl-sn-glycerol 3-phosphate [periplasm]
   Genes: WP_008517079.1 or WP_083798736.1

50. Phosphatidate transport via ABC system (n-C16:1, periplasm) (PA161abcpp)
   ATP [cytosol] + H2O [cytosol] + 1,2-dihexadec-9-enoyl-sn-glycerol 3-phosphate [cytosol] => ADP [cytosol] + H+ [cytosol] + Phosphate [cytosol] + 1,2-dihexadec-9-enoyl-sn-glycerol 3-phosphate [periplasm]
   Genes: WP_008517079.1 or WP_083798736.1

51. Phosphatidate transport via ABC system (n-C18:0, periplasm) (PA180abcpp)
   ATP [cytosol] + H2O [cytosol] + 1,2-dioctadecanoyl-sn-glycerol 3-phosphate [cytosol] => ADP [cytosol] + H+ [cytosol] + Phosphate [cytosol] + 1,2-dioctadecanoyl-sn-glycerol 3-phosphate [periplasm]
   Genes: WP_008517079.1 or WP_083798736.1

52. Phosphatidate transport via ABC system (n-C18:1, periplasm) (PA181abcpp)
   ATP [cytosol] + H2O [cytosol] + 1,2-dioctadec-11-enoyl-sn-glycerol 3-phosphate [cytosol] => ADP [cytosol] + H+ [cytosol] + Phosphate [cytosol] + 1,2-dioctadec-11-enoyl-sn-glycerol 3-phosphate [periplasm]
   Genes: WP_008517079.1 or WP_083798736.1

53. Phenylacetic acid transport via sodium symport MSF (PACt3)
   Sodium [periplasm] + Phenylacetic acid [periplasm] <=> Sodium [cytosol] + Phenylacetic acid [cytosol]
   Genes: WP_008516394.1

54. Phosphatidylethanolamine transport via ABC system (n-C12:0, periplasm) (PE120abcpp)
   ATP [cytosol] + H2O [cytosol] + Phosphatidylethanolamine (didodecanoyl, n-C12:0) [cytosol] => ADP [cytosol] + H+ [cytosol] + Phosphate [cytosol] + Phosphatidylethanolamine (didodecanoyl, n-C12:0) [periplasm]
   Genes: WP_008517079.1 or WP_083798736.1

55. Phosphatidylethanolamine transport via ABC system (n-C14:0, periplasm) (PE140abcpp)
   ATP [cytosol] + H2O [cytosol] + Phosphatidylethanolamine (ditetradecanoyl, n-C14:0) [cytosol] => ADP [cytosol] + H+ [cytosol] + Phosphate [cytosol] + Phosphatidylethanolamine (ditetradecanoyl, n-C14:0) [periplasm]
   Genes: WP_008517079.1 or WP_083798736.1

56. Phosphatidylethanolamine transport via ABC system (n-C14:1, periplasm) (PE141abcpp)
   ATP [cytosol] + H2O [cytosol] + Phosphatidylethanolamine (ditetradec-7-enoyl, n-C14:1) [cytosol] => ADP [cytosol] + H+ [cytosol] + Phosphate [cytosol] + Phosphatidylethanolamine (ditetradec-7-enoyl, n-C14:1) [periplasm]
   Genes: WP_008517079.1 or WP_083798736.1

57. Phosphatidylethanolamine transport via ABC system (n-C16:0, periplasm) (PE160abcpp)
   ATP [cytosol] + H2O [cytosol] + Phosphatidylethanolamine (dihexadecanoyl, n-C16:0) [cytosol] => ADP [cytosol] + H+ [cytosol] + Phosphate [cytosol] + Phosphatidylethanolamine (dihexadecanoyl, n-C16:0) [periplasm]
   Genes: WP_008517079.1 or WP_083798736.1

58. Phosphatidylethanolamine transport via ABC system (n-C16:1, periplasm) (PE161abcpp)
   ATP [cytosol] + H2O [cytosol] + Phosphatidylethanolamine (dihexadec-9enoyl, n-C16:1) [cytosol] => ADP [cytosol] + H+ [cytosol] + Phosphate [cytosol] + Phosphatidylethanolamine (dihexadec-9enoyl, n-C16:1) [periplasm]
   Genes: WP_008517079.1 or WP_083798736.1

59. Phosphatidylethanolamine transport via ABC system (n-C18:0, periplasm) (PE180abcpp)
   ATP [cytosol] + H2O [cytosol] + Phosphatidylethanolamine (dioctadecanoyl, n-C18:0) [cytosol] => ADP [cytosol] + H+ [cytosol] + Phosphate [cytosol] + Phosphatidylethanolamine (dioctadecanoyl, n-C18:0) [periplasm]
   Genes: WP_008517079.1 or WP_083798736.1

60. Phosphatidylethanolamine transport via ABC system (n-C18:1, periplasm) (PE181abcpp)
   ATP [cytosol] + H2O [cytosol] + Phosphatidylethanolamine (dioctadec-11-enoyl, n-C18:1) [cytosol] => ADP [cytosol] + H+ [cytosol] + Phosphate [cytosol] + Phosphatidylethanolamine (dioctadec-11-enoyl, n-C18:1) [periplasm]
   Genes: WP_008517079.1 or WP_083798736.1

61. Phosphatidylglycerol transport via ABC system (n-C12:0, periplasm) (PG120abcpp)
   ATP [cytosol] + H2O [cytosol] + Phosphatidylglycerol (didodecanoyl, n-C12:0) [cytosol] => ADP [cytosol] + H+ [cytosol] + Phosphate [cytosol] + Phosphatidylglycerol (didodecanoyl, n-C12:0) [periplasm]
   Genes: WP_008517079.1 or WP_083798736.1

62. Phosphatidylglycerol transport via ABC system (n-C14:0, periplasm) (PG140abcpp)
   ATP [cytosol] + H2O [cytosol] + Phosphatidylglycerol (ditetradecanoyl, n-C14:0) [cytosol] => ADP [cytosol] + H+ [cytosol] + Phosphate [cytosol] + Phosphatidylglycerol (ditetradecanoyl, n-C14:0) [periplasm]
   Genes: WP_008517079.1 or WP_083798736.1

63. Phosphatidylglycerol transport via ABC system (n-C16:0, periplasm) (PG160abcpp)
   ATP [cytosol] + H2O [cytosol] + Phosphatidylglycerol (dihexadecanoyl, n-C16:0) [cytosol] => ADP [cytosol] + H+ [cytosol] + Phosphate [cytosol] + Phosphatidylglycerol (dihexadecanoyl, n-C16:0) [periplasm]
   Genes: WP_008517079.1 or WP_083798736.1

64. Phosphatidylglycerol transport via ABC system (n-C18:0, periplasm) (PG180abcpp)
   ATP [cytosol] + H2O [cytosol] + Phosphatidylglycerol (dioctadecanoyl, n-C18:0) [cytosol] => ADP [cytosol] + H+ [cytosol] + Phosphate [cytosol] + Phosphatidylglycerol (dioctadecanoyl, n-C18:0) [periplasm]
   Genes: WP_008517079.1 or WP_083798736.1

65. Phosphatidylglycerol transport via ABC system (n-C18:1, periplasm) (PG181abcpp)
   ATP [cytosol] + H2O [cytosol] + Phosphatidylglycerol (dioctadec-11-enoyl, n-C18:1) [cytosol] => ADP [cytosol] + H+ [cytosol] + Phosphate [cytosol] + Phosphatidylglycerol (dioctadec-11-enoyl, n-C18:1) [periplasm]
   Genes: WP_008517079.1 or WP_083798736.1

66. Phosphatidylglycerophosphate transport via ABC system (n-C12:0, periplasm) (PGP120abcpp)
   ATP [cytosol] + H2O [cytosol] + Phosphatidylglycerophosphate (didodecanoyl, n-C12:0) [cytosol] => ADP [cytosol] + H+ [cytosol] + Phosphate [cytosol] + Phosphatidylglycerophosphate (didodecanoyl, n-C12:0) [periplasm]
   Genes: WP_008517079.1 or WP_083798736.1

67. Phosphatidylglycerophosphate transport via ABC system (n-C14:0, periplasm) (PGP140abcpp)
   ATP [cytosol] + H2O [cytosol] + Phosphatidylglycerophosphate (ditetradecanoyl, n-C14:0) [cytosol] => ADP [cytosol] + H+ [cytosol] + Phosphate [cytosol] + Phosphatidylglycerophosphate (ditetradecanoyl, n-C14:0) [periplasm]
   Genes: WP_008517079.1 or WP_083798736.1

68. Phosphatidylglycerophosphate transport via ABC system (n-C16:0, periplasm) (PGP160abcpp)
   ATP [cytosol] + H2O [cytosol] + Phosphatidylglycerophosphate (dihexadecanoyl, n-C16:0) [cytosol] => ADP [cytosol] + H+ [cytosol] + Phosphate [cytosol] + Phosphatidylglycerophosphate (dihexadecanoyl, n-C16:0) [periplasm]
   Genes: WP_008517079.1 or WP_083798736.1

69. Phosphatidylglycerophosphate transport via ABC system (n-C18:0, periplasm) (PGP180abcpp)
   ATP [cytosol] + H2O [cytosol] + Phosphatidylglycerophosphate (dioctadecanoyl, n-C18:0) [cytosol] => ADP [cytosol] + H+ [cytosol] + Phosphate [cytosol] + Phosphatidylglycerophosphate (dioctadecanoyl, n-C18:0) [periplasm]
   Genes: WP_008517079.1 or WP_083798736.1

70. Phosphatidylglycerophosphate transport via ABC system (n-C18:1, periplasm) (PGP181abcpp)
   ATP [cytosol] + H2O [cytosol] + Phosphatidylglycerophosphate (dioctadec-11-enoyl, n-C18:1) [cytosol] => ADP [cytosol] + H+ [cytosol] + Phosphate [cytosol] + Phosphatidylglycerophosphate (dioctadec-11-enoyl, n-C18:1) [periplasm]
   Genes: WP_008517079.1 or WP_083798736.1

71. Protoheme transport via ABC system (periplasm) (PHEMEabcpp), EC 3.6.3.41
   ATP [cytosol] + H2O [cytosol] + Protoheme [cytosol] => ADP [cytosol] + H+ [cytosol] + Phosphate [cytosol] + Protoheme [periplasm]
   Genes: WP_008516114.1 and WP_008518864.1 and WP_008518866.1

72. Phosphate transport in via three Na+ symporter (periplasm) (PIt7ipp)
   3 Sodium [periplasm] + Phosphate [periplasm] => 3 Sodium [cytosol] + Phosphate [cytosol]
   Genes: WP_008516596.1

73. Pantothenate sodium symporter (periplasm) (PNTOt4pp)
   Sodium [periplasm] + (R)-Pantothenate [periplasm] => Sodium [cytosol] + (R)-Pantothenate [cytosol]
   Genes: WP_008513684.1

74. Inorganic diphosphatase (one proton translocation) (periplasm) (PPA_1pp), EC 3.6.1.1
   H2O [cytosol] + Diphosphate [cytosol] => 2 Phosphate [cytosol] + H+ [periplasm]
   Genes: WP_008515750.1

75. H+/Propionate symporter (periplasm) (PPAt2pp)
   H+ [periplasm] + Propionate (n-C3:0) [periplasm] => H+ [cytosol] + Propionate (n-C3:0) [cytosol]
   Genes: WP_008516859.1

76. Na+/Propionate symporter (periplasm) (PPAt4pp)
   Sodium [periplasm] + Propionate (n-C3:0) [periplasm] => Sodium [cytosol] + Propionate (n-C3:0) [cytosol]
   Genes: WP_008515397.1 or WP_008516859.1

77. L-proline transport via ABC system (periplasm) (PROabcpp)
   ATP [cytosol] + H2O [cytosol] + L-Proline [periplasm] => ADP [cytosol] + H+ [cytosol] + Phosphate [cytosol] + L-Proline [cytosol]
   Genes: WP_008518629.1 and WP_008518631.1 and WP_008518633.1

78. L-proline reversible transport via proton symport (periplasm) (PROt2rpp)
   H+ [periplasm] + L-Proline [periplasm] <=> H+ [cytosol] + L-Proline [cytosol]

79. L-Prolinylglycine (Pro-Gly) transport via ABC system (periplasm) (PROGLYabcpp)
   ATP [cytosol] + H2O [cytosol] + L-Prolinylglycine [periplasm] => ADP [cytosol] + H+ [cytosol] + Phosphate [cytosol] + L-Prolinylglycine [cytosol]
   Genes: (WP_008516648.1 and WP_008516650.1 and WP_008517215.1 and WP_008517217.1 and WP_008517218.1) or (WP_008516648.1 and WP_008516650.1 and WP_008517215.1 and WP_008517218.1 and WP_008517710.1) or (WP_008517214.1 and WP_008517215.1 and WP_008517217.1 and WP_008517218.1 and WP_008517712.1)

80. Na+/Proline-L symporter (periplasm) (PROt4pp)
   Sodium [periplasm] + L-Proline [periplasm] => Sodium [cytosol] + L-Proline [cytosol]
   Genes: WP_008515397.1

81. Pyruvate reversible transport via proton symport (periplasm) (PYRt2rpp)
   H+ [periplasm] + Pyruvate [periplasm] <=> H+ [cytosol] + Pyruvate [cytosol]
   Genes: WP_008516859.1

82. Pyruvate transport via sodium symport (PYRt4pp)
   Sodium [periplasm] + Pyruvate [periplasm] => Sodium [cytosol] + Pyruvate [cytosol]
   Genes: WP_008516859.1

83. Arsenate reversible transport via symport (periplasm) (ASO4rt2rpp)
   H+ [periplasm] + Arsenate [periplasm] <=> Arsenate [cytosol] + H+ [cytosol]

84. Arsenate transporter via sodium antiport (periplasm) (ASO4t4pp)
   Arsenate [cytosol] + Sodium [periplasm] => Sodium [cytosol] + Arsenate [periplasm]
   Genes: WP_008514625.1

85. Chromate transport via ABC system (periplasm) (CRO4abcpp)
   ATP [cytosol] + H2O [cytosol] + Chromate [periplasm] => ADP [cytosol] + H+ [cytosol] + Phosphate [cytosol] + Chromate [cytosol]

86. Chromate transport out via proton antiport (cytoplasm to periplasm) (CRO4t3pp)
   H+ [periplasm] + Chromate [cytosol] => H+ [cytosol] + Chromate [periplasm]
   Genes: WP_008514043.1 and WP_008514045.1

87. L-cysteine uptake via ABC system (periplasm) (CYSabcpp), EC 3.6.3.21
   ATP [cytosol] + H2O [cytosol] + L-Cysteine [periplasm] => ADP [cytosol] + L-Cysteine [cytosol] + H+ [cytosol] + Phosphate [cytosol]
   Genes: WP_008514164.1 and WP_008516686.1 and WP_008517599.1

88. L-cysteine export via facilitated transport (CYStpp)
   L-Cysteine [cytosol] => L-Cysteine [periplasm]
   Genes: WP_008518308.1

89. Glutathione export via ABC system (cytoplasm to periplasm) (GTHRDabc2pp)
   ATP [cytosol] + Reduced glutathione [cytosol] + H2O [cytosol] => ADP [cytosol] + H+ [cytosol] + Phosphate [cytosol] + Reduced glutathione [periplasm]

90. Reduced glutathione via ABC system (periplasm) (GTHRDabcpp)
   ATP [cytosol] + H2O [cytosol] + Reduced glutathione [periplasm] => ADP [cytosol] + Reduced glutathione [cytosol] + H+ [cytosol] + Phosphate [cytosol]
   Genes: WP_008516647.1 and WP_008517457.1 and WP_008517458.1 and WP_040378986.1

Genes: WP_008516859.1, WP_008518452.1, WP_008516394.1, WP_008516807.1, WP_008516648.1, WP_008516650.1, WP_008517215.1, WP_008517217.1, WP_008517218.1, WP_008517710.1, WP_008517214.1, WP_008517712.1, WP_008514625.1, WP_008517494.1, WP_008517531.1, WP_008518629.1, WP_008518631.1, WP_008518633.1, WP_008514043.1, WP_008514045.1, WP_008514164.1, WP_008516686.1, WP_008517599.1, WP_008518308.1, WP_008517875.1, WP_008518377.1, WP_083798560.1, WP_008516647.1, WP_008517457.1, WP_008517458.1, WP_040378986.1, WP_008518620.1, WP_008515529.1, WP_008517079.1, WP_083798736.1, WP_008516114.1, WP_008518864.1, WP_008518866.1, WP_008516596.1, WP_008513684.1, WP_008515750.1, WP_008515397.1